# Nucleotide metabolism > purines > catabolism > 5'-nucleotidase

Organism: Oryza sativa ssp. indica
Source: MapMan bin assignment (PLAZA 5.0)

Genes assigned to this bin (1):
- OsR498G0307133000.01

Identifier: 6.1.5.1
Parent bin: Nucleotide metabolism > purines > catabolism
